Pathway: Porphyrin metabolism - Hoylesella buccalis
KEGG pathway pbuc00860
Organism: Hoylesella buccalis (Prokaryotes > Bacteria > Bacteroidota > Hoylesella)
The steps and any description are KEGG's general ones. This genome's genes are matched to them by orthology.
Class: Metabolism > Metabolism of cofactors and vitamins

[Reactions]
- L-Glutamate => L-Glutamyl-tRNA(Glu). tRNA(Glu) + L-Glutamate + ATP <=> L-Glutamyl-tRNA(Glu) + Diphosphate + AMP (R05578, EC 6.1.1.17). Catalysed by glutamyl-tRNA synthetase: gltX (LK429_03340).
- Hydroxymethylbilane => Uroporphyrinogen III. Hydroxymethylbilane <=> Uroporphyrinogen III + H2O (R03165, EC 4.2.1.75). Catalysed by uroporphyrinogen-III synthase: LK429_03960.
- Coproporphyrinogen III => Protoporphyrinogen IX. Coproporphyrinogen III + 2 S-Adenosyl-L-methionine <=> Protoporphyrinogen IX + 2 CO2 + 2 L-Methionine + 2 5'-Deoxyadenosine (R06895, EC 1.3.98.3). Catalysed by oxygen-independent coproporphyrinogen III oxidase: hemN (LK429_07135).
- Protoporphyrinogen IX => Protoporphyrin. Protoporphyrinogen IX + 3 Oxygen <=> Protoporphyrin + 3 Hydrogen peroxide (R03222, EC 1.3.3.4). Catalysed by protoporphyrinogen/coproporphyrinogen III oxidase: hemG (LK429_07140).
- Cob(II)yrinate a,c diamide => Adenosyl cobyrinate a,c diamide. 2 ATP + 2 Cob(II)yrinate a,c diamide + [Reduced NADPH---hemoprotein reductase] <=> 2 Triphosphate + 2 Adenosyl cobyrinate a,c diamide + [Oxidized NADPH---hemoprotein reductase] (R12184, EC 2.5.1.17). Catalysed by cob(I)alamin adenosyltransferase: LK429_05785.
- Coproporphyrinogen III => Coproporphyrin III. Coproporphyrinogen III + 3 Oxygen <=> Coproporphyrin III + 3 Hydrogen peroxide (R04178, EC 1.3.3.15). Catalysed by protoporphyrinogen/coproporphyrinogen III oxidase: hemG.
- Cob(I)yrinate a,c diamide => Adenosyl cobyrinate a,c diamide. Cob(I)yrinate a,c diamide + ATP <=> Adenosyl cobyrinate a,c diamide + Triphosphate (R05220, EC 2.5.1.17). Catalysed by cob(I)alamin adenosyltransferase: LK429_05785.
- Cob(I)alamin => Cobamide coenzyme. ATP + Cob(I)alamin <=> Triphosphate + Cobamide coenzyme (R01492, EC 2.5.1.17). Catalysed by cob(I)alamin adenosyltransferase: LK429_05785.
- Cobinamide => Adenosyl cobinamide. ATP + Cobinamide <=> Triphosphate + Adenosyl cobinamide (R07268, EC 2.5.1.17). Catalysed by cob(I)alamin adenosyltransferase: LK429_05785.
